A KEGG organism pathway
Organism: Verrucomicrobium sp. GAS474 (Prokaryotes > Bacteria > Verrucomicrobiota > Verrucomicrobium)
Genes are placed on KEGG's reference pathway by orthology. The organism may not use every step.

[Genes]
  SAMN05444156_0261: anthranilate synthase, component I [K01657; EC 4.1.3.27]
  SAMN05444156_0262: anthranilate synthase, component II [K01658; EC 4.1.3.27]
  SAMN05444156_2384: 3-deoxy-D-arabinoheptulosonate-7-phosphate synthase [K01626; EC 2.5.1.54]
  SAMN05444156_1612: amino acid/amide ABC transporter substrate-binding protein, HAAT family [K01999]
  SAMN05444156_1681: Acyl-CoA synthetase (AMP-forming)/AMP-acid ligase II [K01897; EC 6.2.1.3]
  SAMN05444156_2346: diaminohydroxyphosphoribosylaminopyrimidine deaminase [K11752; EC 3.5.4.26, 1.1.1.193]
  SAMN05444156_1380: transporter family-2 protein [K09936]
  SAMN05444156_1418: outer membrane protein, multidrug efflux system [K18139]
  SAMN05444156_2653: oligopeptide transport system substrate-binding protein [K15580]
  SAMN05444156_2890: oligopeptide transport system substrate-binding protein [K15580]
  SAMN05444156_2652: oligopeptide transport system permease protein [K15581]
  SAMN05444156_2889: oligopeptide transport system permease protein [K15581]
  SAMN05444156_2651: peptide/nickel transport system permease protein/oligopeptide transport system permease protein [K15582]
  SAMN05444156_2888: oligopeptide transport system permease protein [K15582]
  SAMN05444156_1130: peptide/nickel transport system ATP-binding protein/peptide/nickel transport system ATP-binding protein [K02031]
  SAMN05444156_1129: peptide/nickel transport system ATP-binding protein/oligopeptide transport system ATP-binding protein [K02032]
  SAMN05444156_1452: YidC/Oxa1 family membrane protein insertase [K03217]
  SAMN05444156_0210: SecD/SecF fusion protein [K12257]
  SAMN05444156_0175: preprotein translocase subunit SecE [K03073]
  SAMN05444156_2654: preprotein translocase subunit SecG [K03075]
  SAMN05444156_2907: protein translocase subunit secY/sec61 alpha [K03076]
  SAMN05444156_0211: protein translocase subunit yajC [K03210]
  SAMN05444156_3197: preprotein translocase subunit SecA [K03070; EC 7.4.2.8]
  SAMN05444156_2345: fused signal recognition particle receptor [K03110]
  SAMN05444156_2611: signal recognition particle subunit FFH/SRP54 (srp54) [K03106; EC 3.6.5.4]

The pathway described above: Quorum sensing - Verrucomicrobium sp. GAS474
KEGG pathway veg02024
Class: Cellular Processes > Cellular community - prokaryotes
